One subsystem of AGORA2 Propionibacterium jensenii DSM 20535, a genome-scale metabolic model of Propionibacterium jensenii DSM 20535, version 2.01: 38 reactions and 22 genes.
Reactions are grouped by the subsystem they have in other AGORA2 strains.

- CMP + 2 proton + Plasmenylethanolamine <-> 1-Alkenyl-2-acylglycerol + CDP-ethanolamine(1-) in the cytoplasm. R07384, encoded by g.207245.CDS.1679. MetaNetX MNXR17268.
- N-Acetyl-beta-D-mannosaminyl-1,4-N-acetyl-D- glucosaminyldiphosphoundecaprenol + 45 CDPglycerol <-> 45 CMP + 45 proton + Prenol-45n teichoic acid in the cytoplasm. CDP-glycerol polyglycerophosphate glycerophosphotransferase, no gene assigned. MetaNetX MNXR28650.
- 45 D-alanine + 45 ATP + Prenol-45n teichoic acid -> 45 AMP + 45 Water + 45 Diphosphate + Prenol-45n teichoic acid-alanine substituted in the cytoplasm. D-alanine-polyphosphoribitol ligase, no gene assigned. MetaNetX MNXR28649.
- Peptidoglycan polymer (n-1 subunits) + Prenol-45n teichoic acid-alanine substituted <-> glycerol teichoic acid (n=45), linked, D-ala substituted + Undecaprenyl phosphate in the cytoplasm. Teichoic acid D-alanine substituted export, no gene assigned. MetaNetX MNXR28654.
- UDP-N-acetyl-alpha-D-glucosamine(2-) + Undecaprenyl phosphate -> UMP + Undecaprenyl diphospho N-acetyl-glucosamine in the cytoplasm. UDP-N-acetylglucosamine:undecaprenylphosphate N-acetylglucosamine -1-phosphate transferase (EC 2.7.8.33), encoded by g.207245.CDS.1716. MetaNetX MNXR81467.
- Water + 30 UDP-N-acetyl-D-galactosamine(2-) + 30 UDPglucose <-> minor teichoic acid (acetylgalactosamine glucose phosphate, n=30) + 30 UDP + 30 UMP in the cytoplasm. Minor teichoic acid synthesis (n=30), no gene assigned. MetaNetX MNXR84311.
- UDP-N-acetylmuramoyl-L-alanyl-gamma-D-glutamyl-L-lysyl-D-alanyl-D-alanine + Undecaprenyl phosphate -> Undecaprenyl-diphospho-N-acetylmuramoyl-L-alanyl-gamma-D-glutamyl-L-lysyl-D-alanyl-D-alanine + UMP in the cytoplasm. phospho-N-acetylmuramoyl-pentapeptide-transferase (gamma-glutamate) (EC 2.7.8.13), encoded by g.207245.CDS.1679. MetaNetX MNXR55822.
- Undecaprenyl-diphospho-N-acetylmuramoyl-L-alanyl-gamma-D-glutamyl-L-lysyl-D-alanyl-D-alanine + UDP-N-acetyl-alpha-D-glucosamine(2-) -> proton + Undecaprenyl-diphospho-N-acetylmuramoyl-(N-acetylglucosamine)-L-alanyl-gamma-D-glutamyl-L-lysyl-D-alanyl-D-alanine + UDP in the cytoplasm. UDP-N-acetylglucosamine-N-acetylmuramyl-(pentapeptide)pyrophosphoryl-undecaprenol N-acetylglucosamine transferase (EC 2.4.1.227), encoded by g.207245.CDS.1248. MetaNetX MNXR55984.
- ATP + Ammonium + Undecaprenyl-diphospho-N-acetylmuramoyl-(N-acetylglucosamine)-L-alanyl-gamma-D-glutamyl-L-lysyl-D-alanyl-D-alanine -> ADP + proton + hydrogenphosphate + Undecaprenyl-diphospho-N-acetylmuramoyl-(N-acetylglucosamine)-L-alanyl-D-isoglutaminyl-L-lysyl-D-alanyl-D-alanine in the cytoplasm. glutamine synthetase (uaaGgla) (EC 6.3.1.2), encoded by g.207245.CDS.1742 or g.207245.CDS.1267. MetaNetX MNXR83020.
- Undecaprenyl phosphate + UDP-N-acetylmuramoyl-L-alanyl-D-glutamyl-meso-2,6-diaminopimeloyl-D-alanyl-D-alanine -> Undecaprenyl-diphospho-N-acetylmuramoyl-L-alanyl-D-glutamyl-meso-2,6-diaminopimeloyl-D-alanyl-D-alanine + UMP in the cytoplasm. phospho-N-acetylmuramoyl-pentapeptide-transferase (meso-2,6-diaminopimelate) (EC 2.7.8.13), encoded by g.207245.CDS.1679. MetaNetX MNXR4101.
- UDP-N-acetyl-alpha-D-glucosamine(2-) + Undecaprenyl-diphospho-N-acetylmuramoyl-L-alanyl-D-glutamyl-meso-2,6-diaminopimeloyl-D-alanyl-D-alanine -> proton + Undecaprenyl-diphospho-N-acetylmuramoyl-(N-acetylglucosamine)-L-ala-D-glu-meso-2,6-diaminopimeloyl-D-ala-D-ala + UDP in the cytoplasm. UDP-N-acetylglucosamine-N-acetylmuramyl-(pentapeptide)pyrophosphoryl-undecaprenol N-acetylglucosamine transferase (EC 2.4.1.227), encoded by g.207245.CDS.1248. MetaNetX MNXR55985.
- ATP + Ammonium + Undecaprenyl-diphospho-N-acetylmuramoyl-(N-acetylglucosamine)-L-ala-D-glu-meso-2,6-diaminopimeloyl-D-ala-D-ala -> ADP + proton + hydrogenphosphate + Undecaprenyl-diphospho-N-acetylmuramoyl-(N-acetylglucosamine)-L-alanyl-D-glutaminyl-meso-2,6-diaminopimeloyl-D-alanyl-D-alanine in the cytoplasm. glutamine synthetase (uaagmda) (EC 6.3.1.2), encoded by g.207245.CDS.1742 or g.207245.CDS.1267. MetaNetX MNXR83021.
- Peptidoglycan polymer (n-1 subunits) + proton + Undecaprenyl-diphospho-N-acetylmuramoyl-(N-acetylglucosamine)-L-ala-D-glu-meso-2,6-diaminopimeloyl-D-ala-D-ala -> Peptidoglycan polymer (n subunits) + Carbon dioxide + Undecaprenyl diphosphate in the cytoplasm. Peptidoglycan subunit synthesis, encoded by g.207245.CDS.2338 or g.207245.CDS.294. MetaNetX MNXR67415.
- Water + Undecaprenyl diphosphate -> proton + hydrogenphosphate + Undecaprenyl phosphate in the cytoplasm. undecaprenyl-diphosphatase (EC 3.6.1.27), encoded by g.207245.CDS.2226. MetaNetX MNXR55989.
- Peptidoglycan polymer (n-1 subunits) + Prenol-45n teichoic acid-glucose substituted <-> glycerol teichoic acid (n=45), linked, glucose substituted + Undecaprenyl phosphate in the cytoplasm. Teichoic acid glucose substituted export, no gene assigned. MetaNetX MNXR28653.
- Peptidoglycan polymer (n-1 subunits) + Prenol-45n teichoic acid <-> glycerol teichoic acid (n=45), linked, unsubstituted + Undecaprenyl phosphate in the cytoplasm. Teichoic acid unsubstituted export, no gene assigned. MetaNetX MNXR28652.
- Prenol-45n teichoic acid + 45 UDPglucose <-> 45 proton + Prenol-45n teichoic acid-glucose substituted + 45 UDP in the cytoplasm. Polyglycerol-phosphate alpha-glucosyltransferase, no gene assigned. MetaNetX MNXR80491.
- Ethanolamine -> Acetaldehyde + Ammonium in the cytoplasm. Ethanolamine ammonia-lyase (EC 4.3.1.7), encoded by g.207245.CDS.179 or g.207245.CDS.274 or g.207245.CDS.2733. Rhea 15316; KEGG R00749; MetaNetX MNXR97968.
- Ethanolamine + hydrogenphosphate -> (2-Aminoethyl)phosphonate + Hydrogen peroxide in the cytoplasm. Ethanolamine phosphorylase (EC 4.99.1.-), encoded by g.207245.CDS.2411 or g.207245.CDS.1818. MetaNetX MNXR15609.
- Acetyl-CoA + D-Glucosamine 1-phosphate -> N-Acetyl-D-glucosamine 1-phosphate + Coenzyme A + proton in the cytoplasm. glucosamine-1-phosphate N-acetyltransferase (EC 2.3.1.157), encoded by (g.207245.CDS.1917 or g.207245.CDS.2404) and (g.207245.CDS.2404 or g.207245.CDS.1917). MetaNetX MNXR2417.
- ATP + Ammonium + Undecaprenyl-diphospho-N-acetylmuramoyl-(N-acetylglucosamine)-L-alanyl-D-glutamyl-L-lysyl-D-alanyl-D-alanine -> ADP + proton + hydrogenphosphate + Undecaprenyl-diphospho-N-acetylmuramoyl-(N-acetylglucosamine)-L-alanyl-D-glutaminyl-L-lysyl-D-alanyl-D-alanine in the cytoplasm. glutamine synthetase (uaaAgld) (EC 6.3.1.2), encoded by g.207245.CDS.1742 or g.207245.CDS.1267. MetaNetX MNXR83019.
- D-Glucosamine 1-phosphate <-> D-Glucosamine 6-phosphate in the cytoplasm. phosphoglucosamine mutase (EC 5.4.2.10), encoded by g.207245.CDS.680. MetaNetX MNXR4183.
- dTDP-4-dehydro-6-deoxy-alpha-D-glucose(2-) -> dTDP-4-dehydro-6-deoxy-L-mannose(2-) in the cytoplasm. DTDP-4-Dehydrorhamnose 3, 5-Epimerase (EC 5.1.3.13), encoded by g.207245.CDS.2340. MetaNetX MNXR74752.
- Myristoyllipoteichoic acid (n=24), linked, unsubstituted + 24 UDP-N-acetyl-alpha-D-glucosamine(2-) <-> 24 proton + Myristoyllipoteichoic acid (n=24), linked, N-acetyl-D-glucosamine + 24 UDP in the cytoplasm. myristoyl-lipoteichoic acid synthesis (n=24), linked, N-acetylglucosamine substituted (EC 2.7.8.-), encoded by g.207245.CDS.1716. MetaNetX MNXR67455.
- Palmitoyllipoteichoic acid (n=24), linked, unsubstituted + 24 UDP-N-acetyl-alpha-D-glucosamine(2-) <-> 24 proton + Palmitoyllipoteichoic acid (n=24), linked, N-acetyl-D-glucosamine + 24 UDP in the cytoplasm. palmitoyl-lipoteichoic acid synthesis (n=24), linked, N-acetylglucosamine substituted (EC 2.7.8.-), encoded by g.207245.CDS.1716. MetaNetX MNXR67454.
- Stearoyllipoteichoic acid (n=24), linked, unsubstituted + 24 UDP-N-acetyl-alpha-D-glucosamine(2-) <-> 24 proton + Stearoyllipoteichoic acid (n=24), linked, N-acetyl-D-glucosamine + 24 UDP in the cytoplasm. stearoyl-lipoteichoic acid synthesis (n=24), linked, N-acetylglucosamine substituted (EC 2.7.8.-), encoded by g.207245.CDS.1716. MetaNetX MNXR67456.
- Anteisopentadecanoyllipoteichoic acid (n=24), linked, unsubstituted + 24 UDP-N-acetyl-alpha-D-glucosamine(2-) <-> Anteisopentadecanoyllipoteichoic acid (n=24), linked, N-acetyl-D-glucosamine + 24 proton + 24 UDP in the cytoplasm. anteisopentadecanoyl-lipoteichoic acid synthesis (n=24), linked, N-acetylglucosamine substituted (EC 2.7.8.-), encoded by g.207245.CDS.1716. MetaNetX MNXR67461.
- Anteisoheptadecanoyllipoteichoic acid (n=24), linked, unsubstituted + 24 UDP-N-acetyl-alpha-D-glucosamine(2-) <-> Anteisoheptadecanoyllipoteichoic acid (n=24), linked, N-acetyl-D-glucosamine + 24 proton + 24 UDP in the cytoplasm. anteisoheptadecanoyl-lipoteichoic acid synthesis (n=24), linked, N-acetylglucosamine substituted (EC 2.7.8.-), encoded by g.207245.CDS.1716. MetaNetX MNXR67458.
- Isotetradecanoyllipoteichoic acid (n=24), linked, unsubstituted + 24 UDP-N-acetyl-alpha-D-glucosamine(2-) <-> 24 proton + Isotetradecanoyllipoteichoic acid (n=24), linked, N-acetyl-D-glucosamine + 24 UDP in the cytoplasm. isotetradecanoyl-lipoteichoic acid synthesis (n=24), linked, N-acetylglucosamine substituted (EC 2.7.8.-), encoded by g.207245.CDS.1716. MetaNetX MNXR67459.
- Isopentadecanoyllipoteichoic acid (n=24), linked, unsubstituted + 24 UDP-N-acetyl-alpha-D-glucosamine(2-) <-> 24 proton + Isopentadecanoyllipoteichoic acid (n=24), linked, N-acetyl-D-glucosamine + 24 UDP in the cytoplasm. isopentadecanoyl-lipoteichoic acid synthesis (n=24), linked, N-acetylglucosamine substituted (EC 2.7.8.-), encoded by g.207245.CDS.1716. MetaNetX MNXR67460.
- Isohexadecanoyllipoteichoic acid (n=24), linked, unsubstituted + 24 UDP-N-acetyl-alpha-D-glucosamine(2-) <-> 24 proton + Isohexadecanoyllipoteichoic acid (n=24), linked, N-acetyl-D-glucosamine + 24 UDP in the cytoplasm. isohexadecanoyl-lipoteichoic acid synthesis (n=24), linked, N-acetylglucosamine substituted (EC 2.7.8.-), encoded by g.207245.CDS.1716. MetaNetX MNXR67462.
- Isoheptadecanoyllipoteichoic acid (n=24), linked, unsubstituted + 24 UDP-N-acetyl-alpha-D-glucosamine(2-) <-> 24 proton + Isoheptadecanoyllipoteichoic acid (n=24), linked, N-acetyl-D-glucosamine + 24 UDP in the cytoplasm. isoheptadecanoyl-lipoteichoic acid synthesis (n=24), linked, N-acetylglucosamine substituted (EC 2.7.8.-), encoded by g.207245.CDS.1716. MetaNetX MNXR67457.
- proton + Nicotinamide adenine dinucleotide phosphate - reduced + UDP-N-acetyl-3-O-(1-carboxyvinyl)-D-glucosamine -> Nicotinamide adenine dinucleotide phosphate + UDP-N-acetylmuramate in the cytoplasm. UDP-N-acetylenolpyruvoylglucosamine reductase (EC 1.1.1.158), encoded by g.207245.CDS.501. MetaNetX MNXR55988.
- L-alanine + ATP + UDP-N-acetylmuramate -> ADP + proton + hydrogenphosphate + UDP-N-acetylmuramoyl-L-alanine in the cytoplasm. UDP-N-acetylmuramoyl-L-alanine synthetase (EC 6.3.2.8), encoded by g.207245.CDS.1372. MetaNetX MNXR55986.
- ATP + D-Glutamate + UDP-N-acetylmuramoyl-L-alanine -> ADP + proton + hydrogenphosphate + UDP-N-acetylmuramoyl-L-alanyl-D-glutamate in the cytoplasm. UDP-N-acetylmuramoyl-L-alanyl-D-glutamate synthetase (EC 6.3.2.9), encoded by g.207245.CDS.1612. MetaNetX MNXR5205.
- meso-2,6-Diaminoheptanedioate + ATP + UDP-N-acetylmuramoyl-L-alanyl-D-glutamate -> ADP + proton + hydrogenphosphate + UDP-N-acetylmuramoyl-L-alanyl-D-gamma-glutamyl-meso-2,6-diaminopimelate in the cytoplasm. UDP-N-acetylmuramoyl-L-alanyl-D-glutamyl-meso-2,6-diaminopimelate synthetase (EC 6.3.2.13), encoded by g.207245.CDS.1807. MetaNetX MNXR5186.
- D-Alanyl-D-alanine + ATP + UDP-N-acetylmuramoyl-L-alanyl-D-gamma-glutamyl-meso-2,6-diaminopimelate -> ADP + proton + hydrogenphosphate + UDP-N-acetylmuramoyl-L-alanyl-D-glutamyl-meso-2,6-diaminopimeloyl-D-alanyl-D-alanine in the cytoplasm. UDP-N-acetylmuramoyl-L-alanyl-D-glutamyl-meso-2,6-diaminopimeloyl-D-alanyl-D-alanine synthetase (EC 6.3.2.15), encoded by g.207245.CDS.1561. MetaNetX MNXR5251.
- Farnesyl diphosphate + 8 Isopentenyl diphosphate -> 8 Diphosphate + Undecaprenyl diphosphate in the cytoplasm. Undecaprenyl diphosphate synthase (EC 2.5.1.31), no gene assigned. MetaNetX MNXR55990.

Subsystem: Cell wall biosynthesis